Malonyl-CoA biosynthesis in Cocleimonas flava

Class: Lipid metabolism. Proteins placed by automatic annotation (unreviewed entries).

Sub-pathway: malonyl-CoA from acetyl-CoA
Step 1 of 1: biotin carboxylase (EC 6.3.4.14). Genes: EV695_2863 (A0A4R1EVX3), EV695_2977 (A0A4R1EY74)
  N(6)-biotinyl-L-lysyl-[protein] + hydrogencarbonate + ATP = N(6)-carboxybiotinyl-L-lysyl-[protein] + ADP + phosphate + H(+) [RHEA:13501]
Step 1 of 1: acetyl-CoA carboxytransferase (EC 2.1.3.15). Genes: accD (EV695_3073, A0A4R1ETX7), accA (EV695_2168, A0A4V2P8Z8)
  N(6)-carboxybiotinyl-L-lysyl-[protein] + acetyl-CoA = N(6)-biotinyl-L-lysyl-[protein] + malonyl-CoA [RHEA:54728]
